Organism: Lotus japonicus
Source: MapMan bin assignment (MapMan store resource 543)

Component (1):
lotjagi3g1v0543800

Component (1):
lotjagi2g1v0144000

MapMan bin: Cell division > meiotic recombination > meiotic crossover > class I interference-sensitive crossover pathway > SHOC1-PTD heterodimer
Identifier: 13.3.5.1.5
Parent bin: Cell division > meiotic recombination > meiotic crossover > class I interference-sensitive crossover pathway
Child terms with annotated genes: Cell division > meiotic recombination > meiotic crossover > class I interference-sensitive crossover pathway > SHOC1-PTD heterodimer > component PTD (1); Cell division > meiotic recombination > meiotic crossover > class I interference-sensitive crossover pathway > SHOC1-PTD heterodimer > component SHOC1/ZIP2 (1)
